# Chromatin organisation > post-translational histone modification > PRC1 bifunctional histone ubiquitination and methylation reader complex > associated factors > regulatory protein (VAL)

Organism: Lonicera japonica
Source: MapMan bin assignment (PLAZA 5.0)

Genes assigned to this bin (5):
Lj1A852T44, Lj1C114T5, Lj1C1212T16, Lj2C1102G4, Lj3A941G99

Identifier: 12.3.6.2.3
Parent bin: Chromatin organisation > post-translational histone modification > PRC1 bifunctional histone ubiquitination and methylation reader complex > associated factors
